Molybdopterin biosynthesis in Alkaliphilus oremlandii OhILAs

Class: Cofactor biosynthesis. Proteins placed by automatic annotation (unreviewed entries).

Member: molybdopterin molybdotransferase (EC 2.10.1.1). Genes: Clos_1174 (A8MF51), Clos_1175 (A8MF52), Clos_1102 (A8MGV4), Clos_1103 (A8MGV5), Clos_2138 (A8MIP2), Clos_0210 (A8MKV7), Clos_0219 (A8MKW6)
  adenylyl-molybdopterin + molybdate = Mo-molybdopterin + AMP + H(+) [RHEA:35047]
Member: cyclic pyranopterin monophosphate synthase (EC 4.6.1.17). Genes: moaC (Clos_1812, A8MHS0)
  (8S)-3',8-cyclo-7,8-dihydroguanosine 5'-triphosphate = cyclic pyranopterin phosphate + diphosphate [RHEA:49580]
